Folate transport and metabolism - Polynucleobacter asymbioticus
KEGG pathway pnu04981
Organism: Polynucleobacter asymbioticus (Prokaryotes > Bacteria > Betaproteobacteria > Polynucleobacter)
Derived from the reference map by orthology, which does not show that the pathway is active here.
Class: Organismal Systems > Digestive system

Genes:
- Pnuc_0380: dihydrofolate reductase [K00287; EC 1.5.1.3]
- Pnuc_0381: thymidylate synthase [K00560; EC 2.1.1.45]
- Pnuc_0279: glycine hydroxymethyltransferase [K00600; EC 2.1.2.1]
- Pnuc_2000: 5-formyltetrahydrofolate cyclo-ligase [K01934; EC 6.3.3.2]
